Pectin degradation in Prunus avium

Class: Glycan metabolism. Proteins placed by automatic annotation (unreviewed entries).

Sub-pathway: 2-dehydro-3-deoxy-D-gluconate from pectin
Step 1 of 5: pectinesterase (EC 3.1.1.11). Genes: LOC110745073 (A0A6P5R7D2), LOC110745083 (A0A6P5RD27), LOC110745613 (A0A6P5RER0), LOC110745827 (A0A6P5RFR1), LOC110746046 (A0A6P5RG43), LOC110748238 (A0A6P5RGE6), LOC110749298 (A0A6P5RJL7), LOC110746295 (A0A6P5RJY4), LOC110745515 (A0A6P5RKF3), LOC110749637 (A0A6P5RKR8), LOC110749314 (A0A6P5RQ35), LOC110749229 (A0A6P5RQW8), LOC110750175 (A0A6P5RSW3), LOC110749177 (A0A6P5RSX0), LOC110749230 (A0A6P5RT52), LOC110749411 (A0A6P5RU13), LOC110750207 (A0A6P5RUB7), LOC110750211 (A0A6P5RUC1), LOC110750301 (A0A6P5RUQ0), LOC110749154 (A0A6P5RUV2), LOC110749280 (A0A6P5RVC8), LOC110750982 (A0A6P5RVE9), LOC110749337 (A0A6P5RVJ8), LOC110752695 (A0A6P5RW90), LOC110750208 (A0A6P5RWU4), LOC110751955 (A0A6P5RYH7), LOC110751909 (A0A6P5S2R0), LOC110752697 (A0A6P5S353), LOC110752711 (A0A6P5S5P9), LOC110754269 (A0A6P5S5Q3), LOC110753480 (A0A6P5S9A3), LOC110755583 (A0A6P5S9I9), LOC110757114 (A0A6P5SLA9), LOC110759491 (A0A6P5SMC1), LOC110758539 (A0A6P5SPD2), LOC110761655 (A0A6P5SUE3), LOC110761660 (A0A6P5T082), LOC110762802 (A0A6P5T322), LOC110763038 (A0A6P5T3H7), LOC110764049 (A0A6P5T655), LOC110764663 (A0A6P5T864), LOC110764735 (A0A6P5T8N2), LOC110767189 (A0A6P5TH22), LOC110767656 (A0A6P5TIK6), LOC110768744 (A0A6P5TME8), LOC110768841 (A0A6P5TMR7), LOC110770844 (A0A6P5TSN4), LOC110771139 (A0A6P5TTG3), LOC110771880 (A0A6P5TVW2), LOC110771901 (A0A6P5TXR6), LOC110771865 (A0A6P5TYN6), LOC110771902 (A0A6P5TYS4), LOC110773794 (A0A6P5U1Q9), LOC110774479 (A0A6P5U3L5), LOC110773703 (A0A6P5U403), LOC110773792 (A0A6P5U495)
  [(1->4)-alpha-D-galacturonosyl methyl ester](n) + n H2O = [(1->4)-alpha-D-galacturonosyl](n) + n methanol + n H(+) [RHEA:22380]

Not placed at a step:
Other members. Genes: LOC110745826 (A0A6P5RL96), LOC110748236 (A0A6P5RLU6), LOC110750875 (A0A6P5RPZ6), LOC110751265 (A0A6P5RRD0), LOC110751500 (A0A6P5RS49), LOC110751298 (A0A6P5RY17), LOC110752099 (A0A6P5S135), LOC110752443 (A0A6P5S5J3), LOC110756024 (A0A6P5SB28), LOC110755684 (A0A6P5SE24), LOC110755693 (A0A6P5SFL2), LOC110756541 (A0A6P5SJC3), LOC110759404 (A0A6P5SJJ7), LOC110760515 (A0A6P5SNN1), LOC110763112 (A0A6P5SXK8), LOC110764877 (A0A6P5T8S7), LOC110764871 (A0A6P5T915), LOC110765511 (A0A6P5TAT5), LOC110767215 (A0A6P5TGB8), LOC110768857 (A0A6P5TLE2), LOC110768840 (A0A6P5TN40), LOC110771391 (A0A6P5TWH5), LOC110771875 (A0A6P5TXN7), LOC110774574 (A0A6P5U3X5), LOC110774229 (A0A6P5U5R0)
